# Cobalamin transport and metabolism - Bacillus thuringiensis serovar konkukian 97-27
KEGG pathway btk04980
Organism: Bacillus thuringiensis serovar konkukian 97-27 (Prokaryotes > Bacteria > Bacilli > Bacillus)
Genes are placed on KEGG's reference pathway by orthology. The organism may not use every step.
Class: Organismal Systems > Digestive system

Interactions and regulation (reference wiring, genes placed by orthology)
  Key: -> activation, -| inhibition, => induced expression, =| repressed expression, --- binding, -+- dissociation, ..> indirect effect, -/- lost interaction, ... state change.
  yvqK -> Cob(II)alamin (binding/association)

Genes
  yvqK (BT9727_1361): conserved hypothetical protein [K00798; EC 2.5.1.17]
  metH (BT9727_3995): 5-methyltetrahydrofolate--homocysteine methyltransferase [K00548; EC 2.1.1.13]
